Pathway: Citrate cycle (TCA cycle) - Chrysoperla carnea
KEGG pathway ccrn00020
Organism: Chrysoperla carnea (Eukaryotes > Animals > Insects > other Insecta)
Genes are placed on KEGG's reference pathway by orthology. The organism may not use every step.
Class: Metabolism > Carbohydrate metabolism

The citrate cycle (TCA cycle, Krebs cycle) is an important aerobic pathway for the final steps of the oxidation of carbohydrates and fatty acids. The cycle starts with acetyl-CoA, the activated form of acetate, derived from glycolysis and pyruvate oxidation for carbohydrates and from beta oxidation of fatty acids. The two-carbon acetyl group in acetyl-CoA is transferred to the four-carbon compound of oxaloacetate to form the six-carbon compound of citrate. In a series of reactions two carbons in citrate are oxidized to CO2 and the reaction pathway supplies NADH for use in the oxidative phosphorylation and other metabolic processes. The pathway also supplies important precursor metabolites including 2-oxoglutarate. At the end of the cycle the remaining four-carbon part is transformed back to oxaloacetate. According to the genome sequence data, many organisms seem to lack genes for the full cycle, but contain genes for specific segments.

## Citrate cycle (TCA cycle, Krebs cycle) (module M00009, complete in this genome)
(1) Acetyl-CoA + Oxaloacetate <=> Citrate. Citrate + CoA <=> Acetyl-CoA + H2O + Oxaloacetate (R00351, EC 2.3.3.1). Catalysed by citrate synthase: kdn (123304600).
(2) Citrate <=> Isocitrate. Citrate <=> cis-Aconitate + H2O (R01325, EC 4.2.1.3). Catalysed by aconitate hydratase: 123294495, 123306113. Then: Isocitrate <=> cis-Aconitate + H2O (R01900, EC 4.2.1.3). Catalysed by aconitate hydratase: 123294495, 123306113. Alternatively: Citrate <=> Isocitrate (R01324, EC 4.2.1.3). Catalysed by aconitate hydratase: 123294495, 123306113.
(3) Isocitrate => 2-Oxoglutarate. Isocitrate + NADP+ <=> Oxalosuccinate + NADPH + H+ (R01899, EC 1.1.1.42). Catalysed by isocitrate dehydrogenase: Idh (123294471), 123304365. Then: Oxalosuccinate <=> 2-Oxoglutarate + CO2 (R00268, EC 1.1.1.42). Catalysed by isocitrate dehydrogenase: Idh, 123304365. Alternatively: Isocitrate + NADP+ <=> 2-Oxoglutarate + CO2 + NADPH + H+ (R00267, EC 1.1.1.42). Catalysed by isocitrate dehydrogenase: Idh, 123304365. Alternatively: Isocitrate + NAD+ <=> 2-Oxoglutarate + CO2 + NADH + H+ (R00709, EC 1.1.1.41). Catalysed by isocitrate dehydrogenase (NAD+): Idh3a (123297720), Idh3g (123302144), 123305213, Idh3b (123305950).
(4) 2-Oxoglutarate + Enzyme N6-(lipoyl)lysine => [Dihydrolipoyllysine-residue succinyltransferase] S-succinyldihydrolipoyllysine. 2-Oxoglutarate + Thiamin diphosphate <=> 3-Carboxy-1-hydroxypropyl-ThPP + CO2 (R00621, EC 1.2.4.2). Catalysed by 2-oxoglutarate dehydrogenase E1 component: Nc73EF (123290384), 123293546, 123301248, 123305982. Then: 3-Carboxy-1-hydroxypropyl-ThPP + Enzyme N6-(lipoyl)lysine <=> [Dihydrolipoyllysine-residue succinyltransferase] S-succinyldihydrolipoyllysine + Thiamin diphosphate (R03316, EC 1.2.4.2). Catalysed by 2-oxoglutarate dehydrogenase E1 component: Nc73EF, 123293546, 123301248, 123305982. Alternatively: 2-Oxoglutarate + Enzyme N6-(lipoyl)lysine <=> [Dihydrolipoyllysine-residue succinyltransferase] S-succinyldihydrolipoyllysine + CO2 (R01700, EC 1.2.4.2). Catalysed by 2-oxoglutarate dehydrogenase E1 component: Nc73EF, 123293546, 123301248, 123305982.
(5) [Dihydrolipoyllysine-residue succinyltransferase] S-succinyldihydrolipoyllysine <=> Succinyl-CoA + Enzyme N6-(dihydrolipoyl)lysine. Succinyl-CoA + Enzyme N6-(dihydrolipoyl)lysine <=> CoA + [Dihydrolipoyllysine-residue succinyltransferase] S-succinyldihydrolipoyllysine (R02570, EC 2.3.1.61). Catalysed by 2-oxoglutarate dehydrogenase E2 component (dihydrolipoamide succinyltransferase): 123291476, 123295680.
(6) Enzyme N6-(dihydrolipoyl)lysine <=> Enzyme N6-(lipoyl)lysine. Enzyme N6-(dihydrolipoyl)lysine + NAD+ <=> Enzyme N6-(lipoyl)lysine + NADH + H+ (R07618, EC 1.8.1.4). Catalysed by dihydrolipoyl dehydrogenase: 123290734.
(7) Succinyl-CoA <=> Succinate. GTP + Succinate + CoA <=> GDP + Orthophosphate + Succinyl-CoA (R00432, EC 6.2.1.4). Catalysed by succinyl-CoA synthetase alpha subunit: 123296984, Scsalpha1 (123302520); succinyl-CoA synthetase beta subunit: ScsbetaA (123294082), ScsbetaG (123302174). Alternatively: ITP + Succinate + CoA <=> IDP + Orthophosphate + Succinyl-CoA (R00727, EC 6.2.1.4). Catalysed by succinyl-CoA synthetase alpha subunit: 123296984, Scsalpha1; succinyl-CoA synthetase beta subunit: ScsbetaA, ScsbetaG.
(8) Succinate <=> Fumarate. Quinone + Succinate <=> Hydroquinone + Fumarate (R02164, EC 1.3.5.1). Catalysed by succinate dehydrogenase (ubiquinone) flavoprotein subunit: SdhA (123301767), 123301828; succinate dehydrogenase (ubiquinone) iron-sulfur subunit: 123294653, 123306130; succinate dehydrogenase (ubiquinone) cytochrome b560 subunit: 123301670; succinate dehydrogenase (ubiquinone) membrane anchor subunit: SdhD (123293292).
(9) Fumarate <=> (S)-Malate. (S)-Malate <=> Fumarate + H2O (R01082, EC 4.2.1.2). Catalysed by fumarate hydratase, class II: 123294262.
(10) (S)-Malate <=> Oxaloacetate. (S)-Malate + NAD+ <=> Oxaloacetate + NADH + H+ (R00342, EC 1.1.1.37). Catalysed by malate dehydrogenase: Mdh1 (123294558); malate dehydrogenase: 123295954, 123300144, 123300770.

## Pyruvate oxidation, pyruvate => acetyl-CoA (module M00307, complete in this genome)
(1) Pyruvate + Thiamin diphosphate => 2-(alpha-Hydroxyethyl)thiamine diphosphate. Pyruvate + Thiamin diphosphate <=> 2-(alpha-Hydroxyethyl)thiamine diphosphate + CO2 (R00014, EC 1.2.4.1). Catalysed by pyruvate dehydrogenase E1 component subunit alpha: 123304935; pyruvate dehydrogenase E1 component subunit beta: Pdhb (123291579).
(2) 2-(alpha-Hydroxyethyl)thiamine diphosphate + Enzyme N6-(lipoyl)lysine <=> [Dihydrolipoyllysine-residue acetyltransferase] S-acetyldihydrolipoyllysine + Thiamin diphosphate (R03270, EC 1.2.4.1). Catalysed by pyruvate dehydrogenase E1 component subunit alpha: 123304935; pyruvate dehydrogenase E1 component subunit beta: Pdhb.
(3) [Dihydrolipoyllysine-residue acetyltransferase] S-acetyldihydrolipoyllysine <=> Acetyl-CoA + Enzyme N6-(dihydrolipoyl)lysine. Acetyl-CoA + Enzyme N6-(dihydrolipoyl)lysine <=> CoA + [Dihydrolipoyllysine-residue acetyltransferase] S-acetyldihydrolipoyllysine (R02569, EC 2.3.1.12). Catalysed by pyruvate dehydrogenase E2 component (dihydrolipoyllysine-residue acetyltransferase): muc (123299896).
  Alternative to steps 1-3: Pyruvate => Acetyl-CoA. Pyruvate + CoA + NAD+ <=> Acetyl-CoA + CO2 + NADH + H+ (R00209, EC 1.2.1.104). Catalysed by pyruvate dehydrogenase E1 component subunit alpha: 123304935; pyruvate dehydrogenase E1 component subunit beta: Pdhb; dihydrolipoyl dehydrogenase: 123290734; pyruvate dehydrogenase E2 component (dihydrolipoyllysine-residue acetyltransferase): muc.
(4) Enzyme N6-(dihydrolipoyl)lysine <=> Enzyme N6-(lipoyl)lysine. Reaction R07618 (123290734), as in step 6 of module M00009.

## Further reactions
  Acetyl-CoA + Oxaloacetate <=> Citrate. ATP + Citrate + CoA <=> ADP + Orthophosphate + Acetyl-CoA + Oxaloacetate (R00352, EC 2.3.3.8). Catalysed by ATP citrate (pro-S)-lyase: 123301848, ATPCL (123302720).
  Oxaloacetate => Phosphoenolpyruvate. GTP + Oxaloacetate <=> GDP + Phosphoenolpyruvate + CO2 (R00431, EC 4.1.1.32). Catalysed by phosphoenolpyruvate carboxykinase (GTP): 123298021.
  Oxaloacetate => Phosphoenolpyruvate. ITP + Oxaloacetate <=> IDP + Phosphoenolpyruvate + CO2 (R00726, EC 4.1.1.32). Catalysed by phosphoenolpyruvate carboxykinase (GTP): 123298021.
  Pyruvate => Oxaloacetate. ATP + Pyruvate + HCO3- <=> ADP + Orthophosphate + Oxaloacetate (R00344, EC 6.4.1.1). Catalysed by pyruvate carboxylase: PCB (123298999).

## Modules complete in this genome
  Citrate cycle, first carbon oxidation, oxaloacetate => 2-oxoglutarate (M00010)
  Citrate cycle, second carbon oxidation, 2-oxoglutarate => oxaloacetate (M00011)
  Gluconeogenesis, oxaloacetate => fructose-6P (M00003)
  Citrate cycle (TCA cycle, Krebs cycle) (M00009)
  Pyruvate oxidation, pyruvate => acetyl-CoA (M00307)
